IMP biosynthesis via salvage pathway in Palleronia abyssalis

Class: Purine metabolism. Proteins placed by automatic annotation (unreviewed entries).

Sub-pathway: IMP from hypoxanthine
Step 1 of 1: hypoxanthine phosphoribosyltransferase (EC 2.4.2.8). Genes: hpt (PAA8504_00640, A0A2R8BRT4)
  GMP + diphosphate = guanine + 5-phospho-alpha-D-ribose 1-diphosphate [RHEA:25424]
  IMP + diphosphate = hypoxanthine + 5-phospho-alpha-D-ribose 1-diphosphate [RHEA:17973]
